Organism: Ceratobasidium theobromae. Proteins placed by automatic annotation (unreviewed entries).

Member: ribonucleoside-diphosphate reductase (EC 1.17.4.1). Genes: CTheo_5149 (A0A5N5QI34)
  a 2'-deoxyribonucleoside 5'-diphosphate + [thioredoxin]-disulfide + H2O = a ribonucleoside 5'-diphosphate + [thioredoxin]-dithiol [RHEA:23252]

Pathway: DNA replication (genetic information processing) in Ceratobasidium theobromae.
